# Cell cycle > organelle machineries > DNA replication > single-stranded DNA (ssDNA) maintenance > SSB-type ssDNA-binding protein

Organism: Chondrus crispus
Source: MapMan bin assignment (Mercator4 X4, Ensembl Plants 39)

Genes assigned to this bin (1):
- CHC_T00003867001 (hypothetical protein)

Identifier: 13.5.1.5.1
Parent bin: Cell cycle > organelle machineries > DNA replication > single-stranded DNA (ssDNA) maintenance
